MapMan bin: RNA processing > pre-mRNA splicing > U1/U2/U4/U5-associated Sm accessory ribonucleoprotein complex > component Sm-D1
Species: Lactuca sativa
Database: MapMan bin assignment (PLAZA 5.0)
Identifier: 16.2.2.2
Parent bin: RNA processing > pre-mRNA splicing > U1/U2/U4/U5-associated Sm accessory ribonucleoprotein complex

Genes assigned to this bin (2):
- Lsat_1_v5_gn_7_116380
- Lsat_1_v5_gn_9_4121
